Protein biosynthesis > organelle machinery > plastidial ribosome > plastidial ribosome-associated proteins > ribosome biogenesis factor (CGL20)
Panicum hallii, MapMan bin assignment (PLAZA 5.0)

Identifier: 17.7.2.3.5
Parent bin: Protein biosynthesis > organelle machinery > plastidial ribosome > plastidial ribosome-associated proteins

Genes assigned to this bin (1):
- Pahal.1G306000
